L-arginine biosynthesis in Mycolicibacterium vulneris

Class: Amino-acid biosynthesis. Proteins placed by automatic annotation (unreviewed entries).

Sub-pathway: N(2)-acetyl-L-ornithine from L-glutamate
Step 1 of 4: amino-acid N-acetyltransferase (EC 2.3.1.1); glutamate N-acetyltransferase (EC 2.3.1.35). Genes: argJ (B8W69_02600, A0A1X2LDE4)
  L-glutamate + acetyl-CoA = N-acetyl-L-glutamate + CoA + H(+) [RHEA:24292]
  N(2)-acetyl-L-ornithine + L-glutamate = N-acetyl-L-glutamate + L-ornithine [RHEA:15349]
Step 2 of 4: acetylglutamate kinase (EC 2.7.2.8). Genes: argB (B8W69_02605, A0A1X2LDL9)
  N-acetyl-L-glutamate + ATP = N-acetyl-L-glutamyl 5-phosphate + ADP [RHEA:14629]
Step 3 of 4: N-acetyl-gamma-glutamyl-phosphate reductase (EC 1.2.1.38). Genes: argC (B8W69_02595, A0A1X2LEU9)
  N-acetyl-L-glutamate 5-semialdehyde + phosphate + NADP(+) = N-acetyl-L-glutamyl 5-phosphate + NADPH + H(+) [RHEA:21588]
Step 4 of 4: acetylornithine transaminase (EC 2.6.1.11). Genes: argD (B8W69_02610, A0A1X2LF85)
  N(2)-acetyl-L-ornithine + 2-oxoglutarate = N-acetyl-L-glutamate 5-semialdehyde + L-glutamate [RHEA:18049]

Sub-pathway: carbamoyl phosphate from bicarbonate
Step 1 of 1: carbamoyl-phosphate synthase (glutamine-hydrolyzing) (EC 6.3.5.5). Genes: carA (B8W69_09030, A0A1X2L734)
  hydrogencarbonate + L-glutamine + 2 ATP + H2O = carbamoyl phosphate + L-glutamate + 2 ADP + phosphate + 2 H(+) [RHEA:18633]
  L-glutamine + H2O = L-glutamate + NH4(+) [RHEA:15889]
Step 1 of 1: carbamoyl-phosphate synthase (glutamine-hydrolyzing) (EC 6.3.5.5); carbamoyl-phosphate synthase (ammonia) (EC 6.3.4.16). Genes: carB (B8W69_09025, A0A1X2L706)
  hydrogencarbonate + L-glutamine + 2 ATP + H2O = carbamoyl phosphate + L-glutamate + 2 ADP + phosphate + 2 H(+) [RHEA:18633]
  hydrogencarbonate + NH4(+) + 2 ATP = carbamoyl phosphate + 2 ADP + phosphate + 2 H(+) [RHEA:18029]

Sub-pathway: L-arginine from L-ornithine and carbamoyl phosphate
Step 2 of 3: argininosuccinate synthase (EC 6.3.4.5). Genes: argG (B8W69_02625, A0A1X2LDJ5)
  L-citrulline + L-aspartate + ATP = 2-(N(omega)-L-arginino)succinate + AMP + diphosphate + H(+) [RHEA:10932]
Step 3 of 3: argininosuccinate lyase (EC 4.3.2.1). Genes: argH (B8W69_02630, A0A1X2LDG3)
  2-(N(omega)-L-arginino)succinate = fumarate + L-arginine [RHEA:24020]

Not placed at a step:
Other members. Genes: argR (B8W69_02620, A0A1X2LDH8)
